MapMan bin: Protein modification > acetylation > N-terminal acetylase (NatE)
Species: Secale cereale
Database: MapMan bin assignment (PLAZA 5.0)
Identifier: 18.2.5
Parent bin: Protein modification > acetylation

Genes assigned to this bin (3):
- GWHGASIY015150
- GWHGASIY015152
- GWHGASIY015151
